Dimethylallyl diphosphate biosynthesis in Strigamia maritima

Class: Isoprenoid biosynthesis. Proteins placed by automatic annotation (unreviewed entries).

Sub-pathway: dimethylallyl diphosphate from isopentenyl diphosphate
Step 1 of 1: isopentenyl-diphosphate Delta-isomerase (EC 5.3.3.2). Genes: SMAR011875 (T1JDJ3)
  isopentenyl diphosphate = dimethylallyl diphosphate [RHEA:23284]
